Organism: Pseudodonghicola xiamenensis. Proteins placed by automatic annotation (unreviewed entries).

Sub-pathway: 2-hydroxy-3-oxobutyl phosphate from D-ribulose 5-phosphate
Step 1 of 1: 3,4-dihydroxy-2-butanone-4-phosphate synthase (EC 4.1.99.12). Genes: ribBA (GCM10010961_20810, A0A8J3H8N3)
  D-ribulose 5-phosphate = (2S)-2-hydroxy-3-oxobutyl phosphate + formate + H(+) [RHEA:18457]

Sub-pathway: 5-amino-6-(D-ribitylamino)uracil from GTP
Step 1 of 4: GTP cyclohydrolase II (EC 3.5.4.25). Genes: ribA (GCM10010961_06600, A0A8J3H5E7)
  GTP + 4 H2O = 2,5-diamino-6-hydroxy-4-(5-phosphoribosylamino)-pyrimidine + formate + 2 phosphate + 3 H(+) [RHEA:23704]
Step 2 of 4: diaminohydroxyphosphoribosylaminopyrimidine deaminase (EC 3.5.4.26); 5-amino-6-(5-phosphoribosylamino)uracil reductase (EC 1.1.1.193). Genes: GCM10010961_20750 (A0A8J3H8K9)
  2,5-diamino-6-hydroxy-4-(5-phosphoribosylamino)-pyrimidine + H2O + H(+) = 5-amino-6-(5-phospho-D-ribosylamino)uracil + NH4(+) [RHEA:21868]
  5-amino-6-(5-phospho-D-ribitylamino)uracil + NADP(+) = 5-amino-6-(5-phospho-D-ribosylamino)uracil + NADPH + H(+) [RHEA:17845]

Sub-pathway: riboflavin from 2-hydroxy-3-oxobutyl phosphate and 5-amino-6-(D-ribitylamino)uracil
Step 1 of 2: 6,7-dimethyl-8-ribityllumazine synthase (EC 2.5.1.78). Genes: ribH (GCM10010961_07030, A0A8J3H3E2), ribH1 (GCM10010961_20820, A0A8J3H7I2)
  (2S)-2-hydroxy-3-oxobutyl phosphate + 5-amino-6-(D-ribitylamino)uracil = 6,7-dimethyl-8-(1-D-ribityl)lumazine + phosphate + 2 H2O + H(+) [RHEA:26152]

Not placed at a step:
Other members. Genes: GCM10010961_16880 (A0A8J3MBX7)

Pathway: riboflavin biosynthesis (cofactor biosynthesis) in Pseudodonghicola xiamenensis.
